Organism: Sequoiadendron giganteum
Source: MapMan bin assignment (PLAZA 5.0)

Genes assigned to this bin (7):
SEGI_30506, SEGI_08510, SEGI_27988, SEGI_12449, SEGI_30727, SEGI_38855, SEGI_18897

MapMan bin: Amino acid metabolism > biosynthesis > glutamate family > glutamate-derived amino acids > gamma-aminobutyrate (GABA) > glutamate decarboxylase
Identifier: 4.1.1.1.3.1
Parent bin: Amino acid metabolism > biosynthesis > glutamate family > glutamate-derived amino acids > gamma-aminobutyrate (GABA)
